MapMan bin: Protein homeostasis > autophagy > phagophore expansion > ATG12-ATG5-ATG16 conjugation system > regulatory factor (ATG5)
Species: Spirodela polyrhiza
Database: MapMan bin assignment (MapMan store resource 545)
Identifier: 19.3.3.3.2
Parent bin: Protein homeostasis > autophagy > phagophore expansion > ATG12-ATG5-ATG16 conjugation system

Genes assigned to this bin (1):
- spipo1g0052300
